XMP biosynthesis via de novo pathway in Clostridium homopropionicum DSM 5847

Class: Purine metabolism. Proteins placed by automatic annotation (unreviewed entries).

Sub-pathway: XMP from IMP
Step 1 of 1: IMP dehydrogenase (EC 1.1.1.205). Genes: guaB (CLHOM_31900, A0A0L6Z667)
  IMP + NAD(+) + H2O = XMP + NADH + H(+) [RHEA:11708]
